Glycine, serine and threonine metabolism in unclassified Clostridiales 6 (metagenomic species pangenome msp_1484)
Subsystem of Gut microbiome atlas model msp_1484, a genome-scale metabolic model of unclassified Clostridiales 6 (metagenomic species pangenome msp_1484). It holds 16 reactions.
The model file names no subsystems; reactions are grouped by the subsystem or pathway that their identifiers have in BiGG, VMH, KEGG or MetaCyc, so a group may be only a fragment of its pathway.

1. ATP:L-aspartate 4-phosphotransferase (rxn00337), EC 2.7.2.4
   ATP + L-Aspartate + H+ ⇌ ADP + 4-Phospho-L-aspartate  (cytosol)

2. L-Aspartate-4-semialdehyde:NADP+ oxidoreductase (phosphorylating) (rxn01643), EC 1.2.1.11
   NADP + Phosphate + L-Aspartate4-semialdehyde ⇌ NADPH + 4-Phospho-L-aspartate  (cytosol)

3. L-O-Phosphoserine phosphohydrolase (rxn00420), EC 3.1.3.3
   H2O + phosphoserine → Phosphate + L-Serine + H+  (cytosol)

4. L-serine ammonia-lyase (rxn00165), EC 4.2.1.13, 4.3.1.15, 4.3.1.17, 4.3.1.19
   L-Serine → NH3 + Pyruvate  (cytosol)

5. 5,10-Methylenetetrahydrofolate:glycine hydroxymethyltransferase (rxn00692), EC 2.1.2.1
   H2O + Glycine + 5-10-Methylenetetrahydrofolate ⇌ L-Serine + Tetrahydrofolate  (cytosol)

6. L-Cystathionine Lysteine-lyase (deaminating) (rxn00742), EC 4.4.1.1
   H2O + Cystathionine ⇌ NH3 + L-Cysteine + 2-Oxobutyrate  (cytosol)

7. D-Glycerate:NADP+ 2-oxidoreductase (rxn01011), EC 1.1.1.26, 1.1.1.29, 1.1.1.81
   NADH + H+ + Hydroxypyruvate → NAD + Glycerate  (cytosol)

8. D-Glycerate:NADP+ 2-oxidoreductase (rxn01013), EC 1.1.1.79, 1.1.1.81
   NADPH + H+ + Hydroxypyruvate → NADP + Glycerate  (cytosol)

9. ATP:L-homoserine O-phosphotransferase (rxn01300), EC 2.7.1.39
   ATP + L-Homoserine → ADP + O-Phospho-L-homoserine  (cytosol)

10. O-Phospho-L-homoserine phospho-lyase (adding water) (rxn01069), EC 4.2.3.1, 4.2.99.2
   H2O + O-Phospho-L-homoserine → Phosphate + H+ + L-Threonine  (cytosol)

11. L-threonine ammonia-lyase (rxn00737), EC 4.3.1.19
   L-Threonine → NH3 + 2-Oxobutyrate  (cytosol)

12. 3-Phosphoserine:2-oxoglutarate aminotransferase (rxn02914), EC 2.6.1.52
   2-Oxoglutarate + phosphoserine ⇌ L-Glutamate + 3-Phosphonooxypyruvate  (cytosol)

13. Glycine:2-oxoglutarate aminotransferase (rxn00275), EC 2.6.1.4
   2-Oxoglutarate + Glycine ⇌ L-Glutamate + Glyoxalate  (cytosol)

14. 3-Phospho-D-glycerate:NAD+ 2-oxidoreductase (rxn01101), EC 1.1.1.95
   NADH + H+ + 3-Phosphonooxypyruvate → NAD + 3-Phosphoglycerate  (cytosol)

15. L-Allothreonine acetaldehyde-lyase (rxn04142), EC 4.1.2.5
   L-Allothreonine → Glycine + Acetaldehyde  (cytosol)

16. L-Threonine acetaldehyde-lyase (rxn00541), EC 4.1.2.5
   Glycine + Acetaldehyde → L-Threonine  (cytosol)